Organism: Linum usitatissimum
Source: PlantRegMap
Method: promoter motif matches that lie in conserved elements or pass the FunTFBS conservation filter

Targets with a functional binding site (FunTFBS) (12):
Lus10000511.g Lus10001204.g Lus10005866.g Lus10006591.g Lus10009950.g Lus10010353.g Lus10014908.g Lus10016174.g Lus10019572.g Lus10029372.g Lus10036468.g Lus10041329.g

Regulon: Lus10013447.g targets
